EMBL GEMs Desulfococcus multivorans DSM 2059: Riboflavin metabolism
Organism: Desulfococcus multivorans DSM 2059
3 reactions and 2 genes.
The model file names no subsystems; reactions are grouped by the subsystem or pathway that their identifiers have in BiGG, VMH, KEGG or MetaCyc, so a group may be only a fragment of its pathway.

reaction | equation | compartment | EC | gene rule | PMID
ACP1 FMN | FMN + H2O → Phosphate + Riboflavin | cytosol | 3.1.3.2 | WP_020878318.1 | -
GTP cyclohydrolase II | GTP + 3 H2O → Formate + 2 H+ + Diphosphate + 2 5 Diamino 6 hydroxy 4 5 phosphoribosylamino pyrimidine | cytosol | - | - | -
Diaminohydroxyphosphoribosylaminopyrimidine deaminase | H+ + H2O + 2 5 Diamino 6 hydroxy 4 5 phosphoribosylamino pyrimidine → 5-Amino-6-(5'-phosphoribosylamino)uracil + Ammonium | cytosol | - | WP_020875973.1 | -

Genes: WP_020878318.1, WP_020875973.1